Zosma57g00370 targets
Zostera marina, PlantRegMap

Method: promoter scan with the factor's binding motif, no further support

Genes with the motif in their promoter (407):
Zosma107g00800, Zosma85g01150, Zosma19g01210, Zosma31g00660, Zosma25g01040, Zosma116g00280, Zosma33g00450, Zosma89g00190, Zosma116g00660, Zosma74g01190, Zosma234g00320, Zosma177g00080, Zosma65g00960, Zosma1g00190, Zosma65g00690, Zosma207g00090, Zosma209g00120, Zosma356g00170, Zosma101g00840, Zosma218g00140, Zosma271g00140, Zosma5g02670, Zosma379g00160, Zosma349g00060, Zosma4g00550,
Zosma27g01270, Zosma191g00010, Zosma120g00700, Zosma81g00310, Zosma37g00700, Zosma3g01850, Zosma462g00060, Zosma3g01070, Zosma32g00220, Zosma30g00160, Zosma13g00110, Zosma174g00090, Zosma1g03870, Zosma2g00070, Zosma79g00340, Zosma85g00100, Zosma97g00370, Zosma30g00780, Zosma101g00640, Zosma74g00410, Zosma330g00130, Zosma64g00640, Zosma40g00160, Zosma6g01280, Zosma52g01020,
Zosma14g00190, Zosma99g00130, Zosma12g00350, Zosma59g00050, Zosma15g00940, Zosma82g00590, Zosma18g00550, Zosma192g00440, Zosma55g00780, Zosma25g01680, Zosma404g00010, Zosma45g00310, Zosma5g02810, Zosma64g00890, Zosma96g00530, Zosma47g00480, Zosma105g00720, Zosma373g00130, Zosma166g00700, Zosma221g00370, Zosma107g00640, Zosma83g00060, Zosma124g00300, Zosma71g00190, Zosma95g00600,
Zosma116g00170, Zosma3g01390, Zosma53g00010, Zosma145g00250, Zosma92g00100, Zosma75g00430, Zosma22g00030, Zosma23g01090, Zosma58g00060, Zosma241g00140, Zosma136g00130, Zosma18g00910, Zosma42g00630, Zosma223g00210, Zosma155g00340, Zosma63g00360, Zosma7g00730, Zosma3g00080, Zosma16g01060, Zosma177g00470, Zosma149g00110, Zosma34g00800, Zosma216g00090, Zosma236g00140, Zosma270g00180,
Zosma29g00200, Zosma95g00670, Zosma125g00370, Zosma351g00120, Zosma49g00120, Zosma74g00590, Zosma72g00610, Zosma90g00140, Zosma153g00190, Zosma16g01520, Zosma573g00070, Zosma58g00630, Zosma173g00250, Zosma25g00630, Zosma3g00220, Zosma185g00360, Zosma117g00130, Zosma161g00600, Zosma157g00050, Zosma78g00370, Zosma141g00210, Zosma38g01260, Zosma400g00040, Zosma16g00590, Zosma34g00950,
Zosma33g01160, Zosma77g00800, Zosma107g00630, Zosma62g00260, Zosma761g00010, Zosma75g00240, Zosma37g00920, Zosma356g00180, Zosma1g02600, Zosma105g00500, Zosma381g00190, Zosma83g00490, Zosma20g01410, Zosma49g00110, Zosma99g00400, Zosma235g00210, Zosma425g00130, Zosma1g02890, Zosma66g00080, Zosma35g00580, Zosma1g02590, Zosma44g01440, Zosma103g00510, Zosma64g00650, Zosma80g00060,
Zosma185g00410, Zosma53g00810, Zosma122g00140, Zosma40g00510, Zosma193g00230, Zosma168g00120, Zosma182g00410, Zosma173g00180, Zosma449g00030, Zosma607g00040, Zosma30g01290, Zosma6g00230, Zosma21g00320, Zosma407g00030, Zosma49g00890, Zosma312g00040, Zosma103g00690, Zosma178g00160, Zosma101g00630, Zosma59g00820, Zosma45g00570, Zosma40g00270, Zosma24g00290, Zosma106g00670, Zosma275g00130,
Zosma27g01250, Zosma145g00010, Zosma107g00460, Zosma127g00040, Zosma141g00040, Zosma129g00350, Zosma114g00570, Zosma114g00640, Zosma20g00410, Zosma29g00600, Zosma76g01130, Zosma206g00140, Zosma34g00820, Zosma23g00650, Zosma52g00590, Zosma88g00180, Zosma133g00710, Zosma38g00790, Zosma376g00130, Zosma25g00640, Zosma31g00150, Zosma15g00710, Zosma14g01670, Zosma182g00480, Zosma694g00030,
Zosma112g00160, Zosma340g00010, Zosma252g00040, Zosma721g00050, Zosma83g00090, Zosma25g00950, Zosma114g00460, Zosma88g00500, Zosma52g01300, Zosma34g00940, Zosma69g00130, Zosma40g00590, Zosma1g02770, Zosma290g00180, Zosma145g00190, Zosma42g00330, Zosma41g01010, Zosma88g00120, Zosma215g00180, Zosma64g00570, Zosma166g00590, Zosma21g01020, Zosma5g01660, Zosma13g00750, Zosma55g00520,
Zosma196g00340, Zosma75g00100, Zosma2g01410, Zosma396g00030, Zosma194g00140, Zosma164g00110, Zosma65g00700, Zosma117g00550, Zosma289g00260, Zosma109g00020, Zosma113g00690, Zosma6g01710, Zosma181g00040, Zosma145g00020, Zosma14g00010, Zosma170g00350, Zosma26g01000, Zosma9g01050, Zosma27g00930, Zosma179g00090, Zosma45g00560, Zosma143g00170, Zosma261g00260, Zosma50g00840, Zosma73g00140,
Zosma330g00170, Zosma74g01060, Zosma21g00690, Zosma52g00940, Zosma203g00200, Zosma271g00210, Zosma104g00340, Zosma35g00080, Zosma92g00090, Zosma486g00130, Zosma362g00010, Zosma2424g00020, Zosma23g01450, Zosma71g00340, Zosma54g00800, Zosma18g01310, Zosma101g00720, Zosma15g00120, Zosma116g00530, Zosma35g00460, Zosma74g01180, Zosma118g00030, Zosma101g00710, Zosma26g01290, Zosma117g00540,
Zosma117g00170, Zosma92g00780, Zosma121g00630, Zosma82g00930, Zosma64g00280, Zosma319g00010, Zosma96g00730, Zosma397g00070, Zosma99g00430, Zosma2g02090, Zosma56g00630, Zosma132g00100, Zosma56g00640, Zosma2g00760, Zosma53g00850, Zosma68g00530, Zosma4g00560, Zosma92g00790, Zosma9g01060, Zosma391g00050, Zosma61g00320, Zosma26g00700, Zosma71g00370, Zosma51g00400, Zosma265g00190,
Zosma133g00260, Zosma34g00900, Zosma305g00010, Zosma509g00020, Zosma250g00010, Zosma208g00310, Zosma81g01140, Zosma114g00440, Zosma166g00650, Zosma68g00860, Zosma74g00040, Zosma107g00470, Zosma21g01030, Zosma137g00040, Zosma80g00070, Zosma64g00600, Zosma54g01120, Zosma10g00670, Zosma95g00610, Zosma50g00820, Zosma12g00220, Zosma53g00800, Zosma206g00130, Zosma185g00350, Zosma399g00010,
Zosma2g01970, Zosma155g00540, Zosma345g00210, Zosma4g00300, Zosma69g00810, Zosma289g00310, Zosma116g00520, Zosma125g00360, Zosma105g00510, Zosma243g00090, Zosma132g00110, Zosma29g00990, Zosma82g00660, Zosma2g02060, Zosma200g00290, Zosma38g01140, Zosma340g00190, Zosma71g00540, Zosma114g00450, Zosma96g00780, Zosma99g00300, Zosma14g01330, Zosma2g02980, Zosma38g01290, Zosma124g00290,
Zosma12088g00010, Zosma42g00420, Zosma327g00040, Zosma2g00530, Zosma487g00060, Zosma291g00120, Zosma29g01140, Zosma55g00790, Zosma63g00210, Zosma5g00800, Zosma166g00720, Zosma29g01640, Zosma67g00570, Zosma112g00520, Zosma50g00330, Zosma288g00110, Zosma474g00160, Zosma16g00600, Zosma53g00740, Zosma1g00530, Zosma111g00140, Zosma115g00110, Zosma18g01360, Zosma116g00270, Zosma216g00130,
Zosma96g00560, Zosma180g00190, Zosma178g00060, Zosma228g00080, Zosma212g00040, Zosma379g00170, Zosma1911g00010, Zosma381g00180, Zosma49g00540, Zosma186g00310, Zosma38g00350, Zosma4023g00020, Zosma6g01630, Zosma107g00770, Zosma72g00620, Zosma253g00110, Zosma14g01320, Zosma497g00020, Zosma122g00360, Zosma31g01180, Zosma114g00390, Zosma114g00560, Zosma2g00930, Zosma6g01770, Zosma5g01490,
Zosma35g00550, Zosma1g03420, Zosma97g00640, Zosma132g00430, Zosma45g00480, Zosma1406g00020, Zosma16g00210
